Model Exported from COBRA Toolbox (emilpaulitz/PCM): SLIME pseudo reaction (part 1 of 2)
Organism: Adiantum capillus-veneris
210 reactions.

reaction | equation | compartment | EC | gene rule | PMID
SLIMEr_52: SLIME reaction | [FA0101] FA 16:0 [outerChloroplastEnvelopeMembrane] => FA 16:0 chain [chloroplast] + fatty acid backbone [chloroplast] | several | - | - | -
SLIMEr_1639: SLIME reaction [lipid pseudoreaction - chain] | FA 16:0 chain + FA 16:1(7Z) chain + FA 16:2(7Z,10Z) chain + FA 16:3(7Z,10Z,13Z) chain + FA 18:0 chain + FA 18:1(9Z) chain + FA 18:2(9Z,12Z) chain + FA 18:3(9Z,12Z,15Z) chain + Chlorophyll-a chain + Chlorophyll-b chain + Phytyl chain => Lipid chain | chloroplast | - | - | -
SLIMEr_1640: SLIME reaction [merge] | Lipid backbone + Lipid chain => Lipid | chloroplast | - | - | -
SLIMEr_1638: SLIME reaction [lipid pseudoreaction - backbone] | CDP-DG C34 backbone + Chlorophyll backbone + DG backbone + DGDG backbone + fatty acid backbone + LPA backbone + MGDG backbone + MGMG backbone + PA backbone + PC backbone + PG backbone + PGP backbone + SQDG backbone + TG backbone => Lipid backbone | chloroplast | - | - | -
SLIMEr_56: SLIME reaction | [FA0101] FA 18:0 [outerChloroplastEnvelopeMembrane] => FA 18:0 chain [chloroplast] + fatty acid backbone [chloroplast] | several | - | - | -
SLIMEr_59: SLIME reaction | [FA0101] FA 18:1(9Z) [outerChloroplastEnvelopeMembrane] => FA 18:1(9Z) chain [chloroplast] + fatty acid backbone [chloroplast] | several | - | - | -
SLIMEr_331: SLIME reaction | [GL0201] DG(16:0/16:0) [chloroplastMembrane] => 2 FA 16:0 chain [chloroplast] + DG backbone [chloroplast] | several | - | - | -
SLIMEr_411: SLIME reaction | DG backbone + DG backbone + DG backbone => DG backbone | chloroplast | - | - | -
SLIMEr_403: SLIME reaction | [GL0201] DG(18:1(9Z)/16:0), prokaryotic [chloroplastMembrane] => FA 16:0 chain [chloroplast] + FA 18:1(9Z) chain [chloroplast] + DG backbone [chloroplast] | several | - | - | -
SLIMEr_690: SLIME reaction | [GP1005] LPA(16:0/0:0) [chloroplastMembrane] => FA 16:0 chain [chloroplast] + LPA backbone [chloroplast] | several | - | - | -
SLIMEr_704: SLIME reaction | [GP1005] LPA(18:1(9Z)/0:0), prokaryotic [chloroplastMembrane] => FA 18:1(9Z) chain [chloroplast] + LPA backbone [chloroplast] | several | - | - | -
SLIMEr_806: SLIME reaction | [GP1001] PA(16:0/16:0) [chloroplastMembrane] => 2 FA 16:0 chain [chloroplast] + PA backbone [chloroplast] | several | - | - | -
SLIMEr_870: SLIME reaction | PA backbone + PA backbone + PA backbone => PA backbone | chloroplast | - | - | -
SLIMEr_1633: SLIME reaction | [GP1001] PA(18:1(9Z)/16:0), prokaryotic [chloroplastMembrane] => FA 16:0 chain [chloroplast] + FA 18:1(9Z) chain [chloroplast] + PA backbone [chloroplast] | several | - | - | -
SLIMEr_1635: SLIME reaction | [GP0101] PC(16:0/18:2(9Z,12Z)) [outerChloroplastEnvelopeMembrane] => FA 16:0 chain [chloroplast] + FA 18:2(9Z,12Z) chain [chloroplast] + PC backbone [chloroplast] | several | - | - | -
SLIMEr_908: SLIME reaction | PC backbone + PC backbone => PC backbone | chloroplast | - | - | -
SLIMEr_1636: SLIME reaction | [GP0101] PC(18:1(9Z)_18:2(9Z,12Z)) [outerChloroplastEnvelopeMembrane] => FA 18:1(9Z) chain [chloroplast] + FA 18:2(9Z,12Z) chain [chloroplast] + PC backbone [chloroplast] | several | - | - | -
SLIMEr_1637: SLIME reaction | [GP0101] PC(18:2(9Z,12Z)/18:2(9Z,12Z)) [outerChloroplastEnvelopeMembrane] => 2 FA 18:2(9Z,12Z) chain [chloroplast] + PC backbone [chloroplast] | several | - | - | -
SLIMEr_1634: SLIME reaction | [GP1001] PA(16:0/18:2(9Z,12Z)), eukaryotic [chloroplastMembrane] => FA 16:0 chain [chloroplast] + FA 18:2(9Z,12Z) chain [chloroplast] + PA backbone [chloroplast] | several | - | - | -
SLIMEr_821: SLIME reaction | [GP1001] PA(18:1(9Z)_18:2(9Z,12Z)) [chloroplastMembrane] => FA 18:1(9Z) chain [chloroplast] + FA 18:2(9Z,12Z) chain [chloroplast] + PA backbone [chloroplast] | several | - | - | -
SLIMEr_824: SLIME reaction | [GP1001] PA(18:2(9Z,12Z)/18:2(9Z,12Z)) [chloroplastMembrane] => 2 FA 18:2(9Z,12Z) chain [chloroplast] + PA backbone [chloroplast] | several | - | - | -
SLIMEr_399: SLIME reaction | [GL0201] DG(16:0/18:2(9Z,12Z)), eukaryotic [chloroplastMembrane] => FA 16:0 chain [chloroplast] + FA 18:2(9Z,12Z) chain [chloroplast] + DG backbone [chloroplast] | several | - | - | -
SLIMEr_345: SLIME reaction | [GL0201] DG(18:1(9Z)_18:2(9Z,12Z)) [chloroplastMembrane] => FA 18:1(9Z) chain [chloroplast] + FA 18:2(9Z,12Z) chain [chloroplast] + DG backbone [chloroplast] | several | - | - | -
SLIMEr_348: SLIME reaction | [GL0201] DG(18:2(9Z,12Z)/18:2(9Z,12Z)) [chloroplastMembrane] => 2 FA 18:2(9Z,12Z) chain [chloroplast] + DG backbone [chloroplast] | several | - | - | -
SLIMEr_770: SLIME reaction | [GL0501] MGDG(16:0/16:0) [chloroplastMembrane] => 2 FA 16:0 chain [chloroplast] + MGDG C32 backbone [chloroplast] | several | - | - | -
SLIMEr_798: SLIME reaction | MGDG C32 backbone + MGDG C34 backbone + MGDG C36 backbone => MGDG backbone | chloroplast | - | - | -
SLIMEr_771: SLIME reaction | [GL0501] MGDG(16:0/16:1(7Z)) [chloroplastMembrane] => FA 16:0 chain [chloroplast] + FA 16:1(7Z) chain [chloroplast] + MGDG C32 backbone [chloroplast] | several | - | - | -
SLIMEr_772: SLIME reaction | [GL0501] MGDG(16:1(7Z)/16:1(7Z)) [chloroplastMembrane] => 2 FA 16:1(7Z) chain [chloroplast] + MGDG C32 backbone [chloroplast] | several | - | - | -
SLIMEr_773: SLIME reaction | [GL0501] MGDG(16:0/16:2(7Z,10Z)) [chloroplastMembrane] => FA 16:0 chain [chloroplast] + FA 16:2(7Z,10Z) chain [chloroplast] + MGDG C32 backbone [chloroplast] | several | - | - | -
SLIMEr_774: SLIME reaction | [GL0501] MGDG(16:1(7Z)/16:2(7Z,10Z)) [chloroplastMembrane] => FA 16:1(7Z) chain [chloroplast] + FA 16:2(7Z,10Z) chain [chloroplast] + MGDG C32 backbone [chloroplast] | several | - | - | -
SLIMEr_775: SLIME reaction | [GL0501] MGDG(16:0/16:3(7Z,10Z,13Z)) [chloroplastMembrane] => FA 16:0 chain [chloroplast] + FA 16:3(7Z,10Z,13Z) chain [chloroplast] + MGDG C32 backbone [chloroplast] | several | - | - | -
SLIMEr_776: SLIME reaction | [GL0501] MGDG(16:2(7Z,10Z)/16:2(7Z,10Z)) [chloroplastMembrane] => 2 FA 16:2(7Z,10Z) chain [chloroplast] + MGDG C32 backbone [chloroplast] | several | - | - | -
SLIMEr_777: SLIME reaction | [GL0501] MGDG(16:2(7Z,10Z)/16:3(7Z,10Z,13Z)) [chloroplastMembrane] => FA 16:2(7Z,10Z) chain [chloroplast] + FA 16:3(7Z,10Z,13Z) chain [chloroplast] + MGDG C32 backbone [chloroplast] | several | - | - | -
SLIMEr_787: SLIME reaction | [GL0501] MGDG(18:1(9Z)/16:0), prokaryotic [chloroplastMembrane] => FA 16:0 chain [chloroplast] + FA 18:1(9Z) chain [chloroplast] + MGDG C34 backbone [chloroplast] | several | - | - | -
SLIMEr_788: SLIME reaction | [GL0501] MGDG(18:1(9Z)/16:1(7Z)), prokaryotic [chloroplastMembrane] => FA 16:1(7Z) chain [chloroplast] + FA 18:1(9Z) chain [chloroplast] + MGDG C34 backbone [chloroplast] | several | - | - | -
SLIMEr_789: SLIME reaction | [GL0501] MGDG(18:0/16:2(7Z,10Z)), prokaryotic [chloroplastMembrane] => FA 16:2(7Z,10Z) chain [chloroplast] + FA 18:0 chain [chloroplast] + MGDG C34 backbone [chloroplast] | several | - | - | -
SLIMEr_790: SLIME reaction | [GL0501] MGDG(18:2(9Z,12Z)/16:1(7Z)), prokaryotic [chloroplastMembrane] => FA 16:1(7Z) chain [chloroplast] + FA 18:2(9Z,12Z) chain [chloroplast] + MGDG C34 backbone [chloroplast] | several | - | - | -
SLIMEr_791: SLIME reaction | [GL0501] MGDG(18:1(9Z)/16:2(7Z,10Z)), prokaryotic [chloroplastMembrane] => FA 16:2(7Z,10Z) chain [chloroplast] + FA 18:1(9Z) chain [chloroplast] + MGDG C34 backbone [chloroplast] | several | - | - | -
SLIMEr_792: SLIME reaction | [GL0501] MGDG(18:0/16:3(7Z,10Z,13Z)), prokaryotic [chloroplastMembrane] => FA 16:3(7Z,10Z,13Z) chain [chloroplast] + FA 18:0 chain [chloroplast] + MGDG C34 backbone [chloroplast] | several | - | - | -
SLIMEr_793: SLIME reaction | [GL0501] MGDG(18:2(9Z,12Z)/16:2(7Z,10Z)), prokaryotic [chloroplastMembrane] => FA 16:2(7Z,10Z) chain [chloroplast] + FA 18:2(9Z,12Z) chain [chloroplast] + MGDG C34 backbone [chloroplast] | several | - | - | -
SLIMEr_794: SLIME reaction | [GL0501] MGDG(18:1(9Z)/16:3(7Z,10Z,13Z)), prokaryotic [chloroplastMembrane] => FA 16:3(7Z,10Z,13Z) chain [chloroplast] + FA 18:1(9Z) chain [chloroplast] + MGDG C34 backbone [chloroplast] | several | - | - | -
SLIMEr_795: SLIME reaction | [GL0501] MGDG(18:2(9Z,12Z)/16:3(7Z,10Z,13Z)), prokaryotic [chloroplastMembrane] => FA 16:3(7Z,10Z,13Z) chain [chloroplast] + FA 18:2(9Z,12Z) chain [chloroplast] + MGDG C34 backbone [chloroplast] | several | - | - | -
SLIMEr_796: SLIME reaction | [GL0501] MGDG(18:3(9Z,12Z,15Z)/16:2(7Z,10Z)), prokaryotic [chloroplastMembrane] => FA 16:2(7Z,10Z) chain [chloroplast] + FA 18:3(9Z,12Z,15Z) chain [chloroplast] + MGDG C34 backbone [chloroplast] | several | - | - | -
SLIMEr_797: SLIME reaction | [GL0501] MGDG(18:3(9Z,12Z,15Z)/16:3(7Z,10Z,13Z)), prokaryotic [chloroplastMembrane] => FA 16:3(7Z,10Z,13Z) chain [chloroplast] + FA 18:3(9Z,12Z,15Z) chain [chloroplast] + MGDG C34 backbone [chloroplast] | several | - | - | -
SLIMEr_778: SLIME reaction | [GL0501] MGDG(18:0/18:2(9Z,12Z)) [chloroplastMembrane] => FA 18:0 chain [chloroplast] + FA 18:2(9Z,12Z) chain [chloroplast] + MGDG C36 backbone [chloroplast] | several | - | - | -
SLIMEr_779: SLIME reaction | [GL0501] MGDG(18:0/18:3(9Z,12Z,15Z)) [chloroplastMembrane] => FA 18:0 chain [chloroplast] + FA 18:3(9Z,12Z,15Z) chain [chloroplast] + MGDG C36 backbone [chloroplast] | several | - | - | -
SLIMEr_780: SLIME reaction | [GL0501] MGDG(18:1(9Z)/18:2(9Z,12Z)) [chloroplastMembrane] => FA 18:1(9Z) chain [chloroplast] + FA 18:2(9Z,12Z) chain [chloroplast] + MGDG C36 backbone [chloroplast] | several | - | - | -
SLIMEr_781: SLIME reaction | [GL0501] MGDG(18:1(9Z)/18:3(9Z,12Z,15Z)) [chloroplastMembrane] => FA 18:1(9Z) chain [chloroplast] + FA 18:3(9Z,12Z,15Z) chain [chloroplast] + MGDG C36 backbone [chloroplast] | several | - | - | -
SLIMEr_782: SLIME reaction | [GL0501] MGDG(18:2(9Z,12Z)/18:2(9Z,12Z)) [chloroplastMembrane] => 2 FA 18:2(9Z,12Z) chain [chloroplast] + MGDG C36 backbone [chloroplast] | several | - | - | -
SLIMEr_783: SLIME reaction | [GL0501] MGDG(18:2(9Z,12Z)_18:3(9Z,12Z,15Z)) [chloroplastMembrane] => FA 18:2(9Z,12Z) chain [chloroplast] + FA 18:3(9Z,12Z,15Z) chain [chloroplast] + MGDG C36 backbone [chloroplast] | several | - | - | -
SLIMEr_784: SLIME reaction | [GL0501] MGDG(18:3(9Z,12Z,15Z)/18:3(9Z,12Z,15Z)) [chloroplastMembrane] => 2 FA 18:3(9Z,12Z,15Z) chain [chloroplast] + MGDG C36 backbone [chloroplast] | several | - | - | -
SLIMEr_785: SLIME reaction | [GL0501] MGDG(16:0/18:2(9Z,12Z)), eukaryotic [chloroplastMembrane] => FA 16:0 chain [chloroplast] + FA 18:2(9Z,12Z) chain [chloroplast] + MGDG C34 backbone [chloroplast] | several | - | - | -
SLIMEr_786: SLIME reaction | [GL0501] MGDG(16:0/18:3(9Z,12Z,15Z)), eukaryotic [chloroplastMembrane] => FA 16:0 chain [chloroplast] + FA 18:3(9Z,12Z,15Z) chain [chloroplast] + MGDG C34 backbone [chloroplast] | several | - | - | -
SLIMEr_412: SLIME reaction | [GL0501] DGDG(16:0/16:0) [chloroplastMembrane] => 2 FA 16:0 chain [chloroplast] + DGDG C32 backbone [chloroplast] | several | - | - | -
SLIMEr_456: SLIME reaction | DGDG C32 backbone + DGDG C34 backbone + DGDG C36 backbone => DGDG backbone | chloroplast | - | - | -
SLIMEr_414: SLIME reaction | [GL0501] DGDG(16:0_16:1(7Z)) [chloroplastMembrane] => FA 16:0 chain [chloroplast] + FA 16:1(7Z) chain [chloroplast] + DGDG C32 backbone [chloroplast] | several | - | - | -
SLIMEr_416: SLIME reaction | [GL0501] DGDG(16:1(7Z)/16:1(7Z)) [chloroplastMembrane] => 2 FA 16:1(7Z) chain [chloroplast] + DGDG C32 backbone [chloroplast] | several | - | - | -
SLIMEr_418: SLIME reaction | [GL0501] DGDG(16:1(7Z)_16:2(7Z,10Z)) [chloroplastMembrane] => FA 16:1(7Z) chain [chloroplast] + FA 16:2(7Z,10Z) chain [chloroplast] + DGDG C32 backbone [chloroplast] | several | - | - | -
SLIMEr_420: SLIME reaction | [GL0501] DGDG(16:2(7Z,10Z)/16:2(7Z,10Z)) [chloroplastMembrane] => 2 FA 16:2(7Z,10Z) chain [chloroplast] + DGDG C32 backbone [chloroplast] | several | - | - | -
SLIMEr_422: SLIME reaction | [GL0501] DGDG(16:2(7Z,10Z)/16:3(7Z,10Z,13Z)) [chloroplastMembrane] => FA 16:2(7Z,10Z) chain [chloroplast] + FA 16:3(7Z,10Z,13Z) chain [chloroplast] + DGDG C32 backbone [chloroplast] | several | - | - | -
SLIMEr_424: SLIME reaction | [GL0501] DGDG(18:1(9Z)_18:2(9Z,12Z)) [chloroplastMembrane] => FA 18:1(9Z) chain [chloroplast] + FA 18:2(9Z,12Z) chain [chloroplast] + DGDG C36 backbone [chloroplast] | several | - | - | -
SLIMEr_426: SLIME reaction | [GL0501] DGDG(18:2(9Z,12Z)/18:2(9Z,12Z)) [chloroplastMembrane] => 2 FA 18:2(9Z,12Z) chain [chloroplast] + DGDG C36 backbone [chloroplast] | several | - | - | -
SLIMEr_428: SLIME reaction | [GL0501] DGDG(18:2(9Z,12Z)_18:3(9Z,12Z,15Z)) [chloroplastMembrane] => FA 18:2(9Z,12Z) chain [chloroplast] + FA 18:3(9Z,12Z,15Z) chain [chloroplast] + DGDG C36 backbone [chloroplast] | several | - | - | -
SLIMEr_430: SLIME reaction | [GL0501] DGDG(18:3(9Z,12Z,15Z)/18:3(9Z,12Z,15Z)) [chloroplastMembrane] => 2 FA 18:3(9Z,12Z,15Z) chain [chloroplast] + DGDG C36 backbone [chloroplast] | several | - | - | -
SLIMEr_432: SLIME reaction | [GL0501] DGDG(16:0/18:2(9Z,12Z)), eukaryotic [chloroplastMembrane] => FA 16:0 chain [chloroplast] + FA 18:2(9Z,12Z) chain [chloroplast] + DGDG C34 backbone [chloroplast] | several | - | - | -
SLIMEr_434: SLIME reaction | [GL0501] DGDG(16:0/18:3(9Z,12Z,15Z)), eukaryotic [chloroplastMembrane] => FA 16:0 chain [chloroplast] + FA 18:3(9Z,12Z,15Z) chain [chloroplast] + DGDG C34 backbone [chloroplast] | several | - | - | -
SLIMEr_436: SLIME reaction | [GL0501] DGDG(18:1(9Z)/16:0), prokaryotic [chloroplastMembrane] => FA 16:0 chain [chloroplast] + FA 18:1(9Z) chain [chloroplast] + DGDG C34 backbone [chloroplast] | several | - | - | -
SLIMEr_438: SLIME reaction | [GL0501] DGDG(18:1(9Z)/16:1(7Z)), prokaryotic [chloroplastMembrane] => FA 16:1(7Z) chain [chloroplast] + FA 18:1(9Z) chain [chloroplast] + DGDG C34 backbone [chloroplast] | several | - | - | -
SLIMEr_440: SLIME reaction | [GL0501] DGDG(18:2(9Z,12Z)/16:0), prokaryotic [chloroplastMembrane] => FA 16:0 chain [chloroplast] + FA 18:2(9Z,12Z) chain [chloroplast] + DGDG C34 backbone [chloroplast] | several | - | - | -
SLIMEr_442: SLIME reaction | [GL0501] DGDG(18:2(9Z,12Z)/16:1(7Z)), prokaryotic [chloroplastMembrane] => FA 16:1(7Z) chain [chloroplast] + FA 18:2(9Z,12Z) chain [chloroplast] + DGDG C34 backbone [chloroplast] | several | - | - | -
SLIMEr_444: SLIME reaction | [GL0501] DGDG(18:1(9Z)/16:2(7Z,10Z)), prokaryotic [chloroplastMembrane] => FA 16:2(7Z,10Z) chain [chloroplast] + FA 18:1(9Z) chain [chloroplast] + DGDG C34 backbone [chloroplast] | several | - | - | -
SLIMEr_446: SLIME reaction | [GL0501] DGDG(18:3(9Z,12Z,15Z)/16:0), prokaryotic [chloroplastMembrane] => FA 16:0 chain [chloroplast] + FA 18:3(9Z,12Z,15Z) chain [chloroplast] + DGDG C34 backbone [chloroplast] | several | - | - | -
SLIMEr_448: SLIME reaction | [GL0501] DGDG(18:2(9Z,12Z)/16:2(7Z,10Z)), prokaryotic [chloroplastMembrane] => FA 16:2(7Z,10Z) chain [chloroplast] + FA 18:2(9Z,12Z) chain [chloroplast] + DGDG C34 backbone [chloroplast] | several | - | - | -
SLIMEr_450: SLIME reaction | [GL0501] DGDG(18:2(9Z,12Z)/16:3(7Z,10Z,13Z)), prokaryotic [chloroplastMembrane] => FA 16:3(7Z,10Z,13Z) chain [chloroplast] + FA 18:2(9Z,12Z) chain [chloroplast] + DGDG C34 backbone [chloroplast] | several | - | - | -
SLIMEr_452: SLIME reaction | [GL0501] DGDG(18:3(9Z,12Z,15Z)/16:2(7Z,10Z)), prokaryotic [chloroplastMembrane] => FA 16:2(7Z,10Z) chain [chloroplast] + FA 18:3(9Z,12Z,15Z) chain [chloroplast] + DGDG C34 backbone [chloroplast] | several | - | - | -
SLIMEr_454: SLIME reaction | [GL0501] DGDG(18:3(9Z,12Z,15Z)/16:3(7Z,10Z,13Z)), prokaryotic [chloroplastMembrane] => FA 16:3(7Z,10Z,13Z) chain [chloroplast] + FA 18:3(9Z,12Z,15Z) chain [chloroplast] + DGDG C34 backbone [chloroplast] | several | - | - | -
SLIMEr_1063: SLIME reaction | [GP0401] PG(18:1(9Z)/16:0), prokaryotic [chloroplastMembrane] => FA 16:0 chain [chloroplast] + FA 18:1(9Z) chain [chloroplast] + PG backbone [chloroplast] | several | - | - | -
SLIMEr_1064: SLIME reaction | [GP0401] PG(18:1(9Z)/16:1(3E)), prokaryotic [chloroplastMembrane] => FA 16:1(7Z) chain [chloroplast] + FA 18:1(9Z) chain [chloroplast] + PG backbone [chloroplast] | several | - | - | -
SLIMEr_1065: SLIME reaction | [GP0401] PG(18:2(9Z,12Z)/16:1(3E)), prokaryotic [chloroplastMembrane] => FA 16:1(7Z) chain [chloroplast] + FA 18:2(9Z,12Z) chain [chloroplast] + PG backbone [chloroplast] | several | - | - | -
SLIMEr_1066: SLIME reaction | [GP0401] PG(18:3(9Z,12Z,15Z)/16:1(3E)), prokaryotic [chloroplastMembrane] => FA 16:1(7Z) chain [chloroplast] + FA 18:3(9Z,12Z,15Z) chain [chloroplast] + PG backbone [chloroplast] | several | - | - | -
SLIMEr_1067: SLIME reaction | [GP0501] PGP(18:1(9Z)/16:0), prokaryotic [chloroplastMembrane] => FA 16:0 chain [chloroplast] + FA 18:1(9Z) chain [chloroplast] + PGP backbone [chloroplast] | several | - | - | -
SLIMEr_145: SLIME reaction | [GP1301] CDP-DG(18:1(9Z)/16:0), prokaryotic [chloroplastMembrane] => FA 16:0 chain [chloroplast] + FA 18:1(9Z) chain [chloroplast] + CDP-DG C34 backbone [chloroplast] | several | - | - | -
SLIMEr_1273: SLIME reaction | [GL0501] SQDG(16:0/18:2(9Z,12Z)), eukaryotic [chloroplastMembrane] => FA 16:0 chain [chloroplast] + FA 18:2(9Z,12Z) chain [chloroplast] + SQDG backbone [chloroplast] | several | - | - | -
SLIMEr_1274: SLIME reaction | [GL0501] SQDG(16:0/18:3(9Z,12Z,15Z)), eukaryotic [chloroplastMembrane] => FA 16:0 chain [chloroplast] + FA 18:3(9Z,12Z,15Z) chain [chloroplast] + SQDG backbone [chloroplast] | several | - | - | -
SLIMEr_1275: SLIME reaction | [GL0501] SQDG(18:1(9Z)/16:0), prokaryotic [chloroplastMembrane] => FA 16:0 chain [chloroplast] + FA 18:1(9Z) chain [chloroplast] + SQDG backbone [chloroplast] | several | - | - | -
SLIMEr_1276: SLIME reaction | [GL0501] SQDG(18:2(9Z,12Z)/16:0), prokaryotic [chloroplastMembrane] => FA 16:0 chain [chloroplast] + FA 18:2(9Z,12Z) chain [chloroplast] + SQDG backbone [chloroplast] | several | - | - | -
SLIMEr_1277: SLIME reaction | [GL0501] SQDG(18:3(9Z,12Z,15Z)/16:0), prokaryotic [chloroplastMembrane] => FA 16:0 chain [chloroplast] + FA 18:3(9Z,12Z,15Z) chain [chloroplast] + SQDG backbone [chloroplast] | several | - | - | -
SLIMEr_799: SLIME reaction | [GL0401] MGMG(0:0/16:2(7Z,10Z)) => FA 16:2(7Z,10Z) chain + MGMG backbone | chloroplast | - | - | -
SLIMEr_800: SLIME reaction | [GL0401] MGMG(0:0/16:3(7Z,10Z,13Z)) => FA 16:3(7Z,10Z,13Z) chain + MGMG backbone | chloroplast | - | - | -
SLIMEr_801: SLIME reaction | [GL0401] MGMG(0:0/18:2(9Z,12Z)) => FA 18:2(9Z,12Z) chain + MGMG backbone | chloroplast | - | - | -
SLIMEr_802: SLIME reaction | [GL0401] MGMG(0:0/18:3(9Z,12Z,15Z)) => FA 18:3(9Z,12Z,15Z) chain + MGMG backbone | chloroplast | - | - | -
SLIMEr_332: SLIME reaction | [GL0201] DG(16:1(7Z)_16:0) [chloroplastMembrane] => FA 16:0 chain [chloroplast] + FA 16:1(7Z) chain [chloroplast] + DG backbone [chloroplast] | several | - | - | -
SLIMEr_333: SLIME reaction | [GL0201] DG(16:1(7Z)/16:1(7Z)) [chloroplastMembrane] => 2 FA 16:1(7Z) chain [chloroplast] + DG backbone [chloroplast] | several | - | - | -
SLIMEr_334: SLIME reaction | [GL0201] DG(16:1(7Z)_16:2(7Z,10Z)) [chloroplastMembrane] => FA 16:1(7Z) chain [chloroplast] + FA 16:2(7Z,10Z) chain [chloroplast] + DG backbone [chloroplast] | several | - | - | -
SLIMEr_335: SLIME reaction | [GL0201] DG(16:2(7Z,10Z)/16:2(7Z,10Z)) [chloroplastMembrane] => 2 FA 16:2(7Z,10Z) chain [chloroplast] + DG backbone [chloroplast] | several | - | - | -
SLIMEr_336: SLIME reaction | [GL0201] DG(16:2(7Z,10Z)/16:3(7Z,10Z,13Z)) [chloroplastMembrane] => FA 16:2(7Z,10Z) chain [chloroplast] + FA 16:3(7Z,10Z,13Z) chain [chloroplast] + DG backbone [chloroplast] | several | - | - | -
SLIMEr_350: SLIME reaction | [GL0201] DG(18:2(9Z,12Z)_18:3(9Z,12Z,15Z)) [chloroplastMembrane] => FA 18:2(9Z,12Z) chain [chloroplast] + FA 18:3(9Z,12Z,15Z) chain [chloroplast] + DG backbone [chloroplast] | several | - | - | -
SLIMEr_352: SLIME reaction | [GL0201] DG(18:3(9Z,12Z,15Z)/18:3(9Z,12Z,15Z)) [chloroplastMembrane] => 2 FA 18:3(9Z,12Z,15Z) chain [chloroplast] + DG backbone [chloroplast] | several | - | - | -
SLIMEr_401: SLIME reaction | [GL0201] DG(16:0/18:3(9Z,12Z,15Z)), eukaryotic [chloroplastMembrane] => FA 16:0 chain [chloroplast] + FA 18:3(9Z,12Z,15Z) chain [chloroplast] + DG backbone [chloroplast] | several | - | - | -
SLIMEr_404: SLIME reaction | [GL0201] DG(18:1(9Z)/16:1(7Z)), prokaryotic [chloroplastMembrane] => FA 16:1(7Z) chain [chloroplast] + FA 18:1(9Z) chain [chloroplast] + DG backbone [chloroplast] | several | - | - | -
SLIMEr_405: SLIME reaction | [GL0201] DG(18:1(9Z)/16:2(7Z,10Z)), prokaryotic [chloroplastMembrane] => FA 16:2(7Z,10Z) chain [chloroplast] + FA 18:1(9Z) chain [chloroplast] + DG backbone [chloroplast] | several | - | - | -
SLIMEr_406: SLIME reaction | [GL0201] DG(18:2(9Z,12Z)/16:1(7Z)), prokaryotic [chloroplastMembrane] => FA 16:1(7Z) chain [chloroplast] + FA 18:2(9Z,12Z) chain [chloroplast] + DG backbone [chloroplast] | several | - | - | -
SLIMEr_407: SLIME reaction | [GL0201] DG(18:2(9Z,12Z)/16:2(7Z,10Z)), prokaryotic [chloroplastMembrane] => FA 16:2(7Z,10Z) chain [chloroplast] + FA 18:2(9Z,12Z) chain [chloroplast] + DG backbone [chloroplast] | several | - | - | -
SLIMEr_408: SLIME reaction | [GL0201] DG(18:2(9Z,12Z)/16:3(7Z,10Z,13Z)), prokaryotic [chloroplastMembrane] => FA 16:3(7Z,10Z,13Z) chain [chloroplast] + FA 18:2(9Z,12Z) chain [chloroplast] + DG backbone [chloroplast] | several | - | - | -
SLIMEr_409: SLIME reaction | [GL0201] DG(18:3(9Z,12Z,15Z)/16:2(7Z,10Z)), prokaryotic [chloroplastMembrane] => FA 16:2(7Z,10Z) chain [chloroplast] + FA 18:3(9Z,12Z,15Z) chain [chloroplast] + DG backbone [chloroplast] | several | - | - | -
SLIMEr_410: SLIME reaction | [GL0201] DG(18:3(9Z,12Z,15Z)/16:3(7Z,10Z,13Z)), prokaryotic [chloroplastMembrane] => FA 16:3(7Z,10Z,13Z) chain [chloroplast] + FA 18:3(9Z,12Z,15Z) chain [chloroplast] + DG backbone [chloroplast] | several | - | - | -
SLIMEr_1281: SLIME reaction | [GL0301] TG(16:0/16:0/16:0) [plastoglobuli] => 3 FA 16:0 chain [chloroplast] + TG backbone [chloroplast] | several | - | - | -
SLIMEr_1591: SLIME reaction | TG backbone + TG backbone + TG backbone + TG backbone => TG backbone | chloroplast | - | - | -
SLIMEr_1282: SLIME reaction | [GL0301] TG(16:0_16:0_16:1(7Z)) [plastoglobuli] => 2 FA 16:0 chain [chloroplast] + FA 16:1(7Z) chain [chloroplast] + TG backbone [chloroplast] | several | - | - | -
SLIMEr_1283: SLIME reaction | [GL0301] TG(16:0_16:1(7Z)_16:1(7Z)) [plastoglobuli] => FA 16:0 chain [chloroplast] + 2 FA 16:1(7Z) chain [chloroplast] + TG backbone [chloroplast] | several | - | - | -
SLIMEr_1284: SLIME reaction | [GL0301] TG(16:0/16:0/16:2(7Z,10Z)) [plastoglobuli] => 2 FA 16:0 chain [chloroplast] + FA 16:2(7Z,10Z) chain [chloroplast] + TG backbone [chloroplast] | several | - | - | -
SLIMEr_1285: SLIME reaction | [GL0301] TG(16:0_16:1(7Z)_16:2(7Z,10Z)) [plastoglobuli] => FA 16:0 chain [chloroplast] + FA 16:1(7Z) chain [chloroplast] + FA 16:2(7Z,10Z) chain [chloroplast] + TG backbone [chloroplast] | several | - | - | -